L-homocysteine biosynthesis in Negativicoccus succinicivorans

Class: Amino-acid biosynthesis. Proteins placed by automatic annotation (unreviewed entries).

Sub-pathway: L-homocysteine from S-adenosyl-L-homocysteine
Step 1 of 1: adenosylhomocysteinase (EC 3.13.2.1). Genes: ahcY (HNR45_000196, A0A841QX80)
  S-adenosyl-L-homocysteine + H2O = L-homocysteine + adenosine [RHEA:21708]
